Organism: Mus musculus (translated from human by orthology)
Evidence: text mining, prediction, high-throughput screens or automatic expansion of pathway diagrams; not curated as such by hand

Text-mined or predicted regulation:
- Nfe2l2 (Nuclear factor erythroid 2-related factor 2) induces transcription of [this gene product] [ExTRI; PMID 20691658]
- Transcription factors without a cited paper, each regulates transcription of [this gene product]: Ctcf [ENCODE-proximal, HOCOMOCO, JASPAR, PAZAR, DoRothEA confidence C]; E2f4, Egr1, Ets1, Fos, Foxa1, Gata2, Gata3, Spi1, Stat1, Tal1, Tfap2c, Znf263 [PAZAR, DoRothEA confidence D]; Foxp1 [JASPAR, PAZAR, DoRothEA confidence C]

Target: Crbn
Identifier: Q8C7D2
Protein name: Protein cereblon